Organism: Homo sapiens
Evidence: text mining, prediction, high-throughput screens or automatic expansion of pathway diagrams; not curated as such by hand

Text-mined or predicted regulation:
- Transcription factors without a cited paper, each regulates transcription of [this gene product]: CEBPA, CTCF, E2F1, E2F4, EGR1, ETS1, FOS, FOXA1, HNF4A, STAT1, TFAP2C [PAZAR, DoRothEA confidence D]

Target: BAG4
Identifier: O95429
Protein name: BAG family molecular chaperone regulator 4